Organism: Trochodendron aralioides
Source: MapMan bin assignment (PLAZA 5.0)

Genes assigned to this bin (4):
TAR369G0231, TAR628G0025, TAR628G0156, TAR629G0090

MapMan bin: Protein biosynthesis > ribosome biogenesis > small ribosomal subunit (SSU) > SSU processome > pre-40S ribosomal subunit nuclear export > export factor (Ltv1)
Identifier: 17.1.3.2.2.1
Parent bin: Protein biosynthesis > ribosome biogenesis > small ribosomal subunit (SSU) > SSU processome > pre-40S ribosomal subunit nuclear export
